EMBL GEMs Vibrio xiamenensis CGMCC 1 10228: Membrane Lipid Metabolism
Organism: Vibrio xiamenensis CGMCC 1 10228
55 reactions and 23 genes.
The model file names no subsystems; reactions are grouped by the subsystem or pathway that their identifiers have in BiGG, VMH, KEGG or MetaCyc, so a group may be only a fragment of its pathway.

1. Acyl-CoA dehydrogenase (butanoyl-CoA) (ACOAD1f), EC 1.3.99.3
   Butanoyl-CoA + FAD <=> Crotonoyl-CoA + FADH2  (cytosol)
   Genes: WP_093272164.1 or WP_093276827.1

2. 3-hydroxyacyl-CoA dehydratase (3-hydroxybutanoyl-CoA) (ECOAH1), EC 4.2.1.55
   (S)-3-Hydroxybutanoyl-CoA <=> Crotonoyl-CoA + H2O  (cytosol)
   Genes: WP_093277099.1 or WP_093278312.1

3. Acyl-CoA dehydrogenase (hexanoyl-CoA) (ACOAD2f), EC 1.3.99.3
   FAD + Hexanoyl-CoA (n-C6:0CoA) <=> FADH2 + Trans-Hex-2-enoyl-CoA  (cytosol)
   Genes: WP_093272164.1 or WP_093276827.1

4. 3-hydroxyacyl-CoA dehydratase (3-hydroxyhexanoyl-CoA) (ECOAH2), EC 4.2.1.74
   (S)-3-Hydroxyhexanoyl-CoA <=> H2O + Trans-Hex-2-enoyl-CoA  (cytosol)
   Genes: WP_093277099.1 or WP_093278312.1

5. Acyl-CoA dehydrogenase (octanoyl-CoA) (ACOAD3f), EC 1.3.99.3
   FAD + Octanoyl-CoA (n-C8:0CoA) <=> FADH2 + Trans-Oct-2-enoyl-CoA  (cytosol)
   Genes: WP_093272164.1 or WP_093276827.1

6. 3-hydroxyacyl-CoA dehydratase (3-hydroxyoctanoyl-CoA) (ECOAH3), EC 4.2.1.74
   (S)-3-Hydroxyoctanoyl-CoA <=> H2O + Trans-Oct-2-enoyl-CoA  (cytosol)
   Genes: WP_093277099.1 or WP_093278312.1

7. Acyl-CoA dehydrogenase (dodecanoyl-CoA) (ACOAD5f), EC 1.3.99.3
   Dodecanoyl-CoA (n-C12:0CoA) + FAD => Trans-Dodec-2-enoyl-CoA + FADH2  (cytosol)
   Genes: WP_093272164.1 or WP_093276827.1

8. 3-hydroxyacyl-CoA dehydratase (3-hydroxydodecanoyl-CoA) (ECOAH5), EC 4.2.1.74
   (S)-3-Hydroxydodecanoyl-CoA <=> Trans-Dodec-2-enoyl-CoA + H2O  (cytosol)
   Genes: WP_093277099.1 or WP_093278312.1

9. Acyl-CoA dehydrogenase (tetradecanoyl-CoA) (ACOAD6f), EC 1.3.99.3
   FAD + Tetradecanoyl-CoA (n-C14:0CoA) <=> FADH2 + Trans-Tetradec-2-enoyl-CoA  (cytosol)
   Genes: WP_093272164.1 or WP_093276827.1

10. 3-cis-2-trans-enoyl-CoA isomerase (CTECOAI6), EC 5.3.3.8
   Tetradecenoyl-CoA (n-C14:1CoA) <=> Trans-Tetradec-2-enoyl-CoA  (cytosol)
   Genes: WP_093269922.1 or WP_093278312.1

11. 3-hydroxyacyl-CoA dehydratase (3-hydroxytetradecanoyl-CoA) (ECOAH6), EC 4.2.1.74
   (S)-3-Hydroxytetradecanoyl-CoA <=> H2O + Trans-Tetradec-2-enoyl-CoA  (cytosol)
   Genes: WP_093277099.1 or WP_093278312.1

12. Acyl-CoA dehydrogenase (octadecanoyl-CoA) (ACOAD8f)
   FAD + Stearoyl-CoA (n-C18:0CoA) <=> FADH2 + Trans-Octadec-2-enoyl-CoA  (cytosol)
   Genes: WP_093276827.1

13. 3-cis-2-trans-enoyl-CoA isomerase (CTECOAI8), EC 5.3.3.8
   Octadecenoyl-CoA (n-C18:1CoA) <=> Trans-Octadec-2-enoyl-CoA  (cytosol)
   Genes: WP_093269922.1 or WP_093278312.1

14. 3-hydroxyacyl-CoA dehydratase (3-hydroxyoctadecanoyl-CoA) (ECOAH8), EC 4.2.1.134
   (S)-3-Hydroxyoctadecanoyl-CoA <=> H2O + Trans-Octadec-2-enoyl-CoA  (cytosol)
   Genes: WP_093277099.1 or WP_093278312.1

15. 3-cis-2-trans-enoyl-CoA isomerase (CTECOAI7), EC 5.3.3.8
   Hexadecenoyl-CoA (n-C16:1CoA) <=> Trans-Hexadec-2-enoyl-CoA  (cytosol)
   Genes: WP_093269922.1 or WP_093278312.1

16. Acyl-CoA dehydrogenase (hexadecanoyl-CoA) (ACOAD7f), EC 1.3.99.3
   FAD + Palmitoyl-CoA (n-C16:0CoA) <=> FADH2 + Trans-Hexadec-2-enoyl-CoA  (cytosol)
   Genes: WP_093272164.1 or WP_093276827.1

17. 3-hydroxyacyl-CoA dehydratase (3-hydroxyhexadecanoyl-CoA) (ECOAH7), EC 4.2.1.74
   (S)-3-Hydroxyhexadecanoyl-CoA <=> H2O + Trans-Hexadec-2-enoyl-CoA  (cytosol)
   Genes: WP_093277099.1 or WP_093278312.1

18. Phosphatidic acid synthase (Ecoli) (PASYN_EC)
   Glycerol 3-phosphate + 0.14 Cis-hexadec-9-enoyl-[acyl-carrier protein] (n-C16:1) + 0.04 Myristoyl-ACP (n-C14:0ACP) + Cis-octadec-11-enoyl-[acyl-carrier protein] (n-C18:1) + 0.72 Palmitoyl-ACP (n-C16:0ACP) + 0.1 Cis-tetradec-7-enoyl-[acyl-carrier protein] (n-C14:1) => 2 Acyl carrier protein + 0.02 Phosphatidate (E.coli)  (cytosol)
   Genes: WP_093273914.1 and WP_093278668.1

19. Acetyl-CoA ACP transacylase (ACOATA), EC 2.3.1.86
   Acyl carrier protein + Acetyl-CoA <=> Acetyl-ACP + CoA  (cytosol)
   Genes: WP_093275661.1 or WP_093279254.1 or WP_093279284.1 or (WP_004406112.1 and WP_093279284.1)

20. Beta-ketoacyl-ACP synthase (KAS14), EC 2.3.1.86
   Acetyl-ACP + H+ + Malonyl-[acyl-carrier protein] => Acyl carrier protein + Acetoacetyl-ACP + CO2  (cytosol)
   Genes: WP_093275661.1 or WP_093279254.1 or WP_093279281.1

21. Malonyl-CoA-ACP transacylase (MCOATA), EC 2.3.1.86
   Acyl carrier protein + Malonyl-CoA <=> CoA + Malonyl-[acyl-carrier protein]  (cytosol)
   Genes: WP_093279283.1 or (WP_004406112.1 and WP_093279283.1)

22. Beta-ketoacyl-ACP synthase (2) (KAS15), EC 2.3.1.180
   Acetyl-CoA + H+ + Malonyl-[acyl-carrier protein] => Acetoacetyl-ACP + CO2 + CoA  (cytosol)
   Genes: WP_093279254.1 or WP_093279284.1

23. 3-hydroxy-myristoyl-ACP synthesis (KAS16)
   Dodecanoyl-ACP (n-C12:0ACP) + 2 H+ + Malonyl-[acyl-carrier protein] + NADPH => (R)-3-Hydroxytetradecanoyl-[acyl-carrier protein] + Acyl carrier protein + CO2 + NADP+  (cytosol)
   Genes: (WP_093275661.1 and WP_093279282.1) or (WP_093279281.1 and WP_093279282.1)

24. Malonyl-ACP decarboxylase (MACPD), EC 4.1.1.87
   H+ + Malonyl-[acyl-carrier protein] => Acetyl-ACP + CO2  (cytosol)
   Genes: WP_093275661.1 or WP_093279254.1

25. CDP-Diacylglycerol synthetase (Ecoli) (DASYN_EC)
   CTP + H+ + 0.02 Phosphatidate (E.coli) <=> Diphosphate + 0.02 CDPdiacylglycerol (E coli)  (cytosol)
   Genes: WP_093276878.1

26. Phosphatidylserine syntase (Ecoli) (PSSA_EC)
   L-Serine + 0.02 CDPdiacylglycerol (E coli) <=> CMP + H+ + 0.02 Phosphatidylserine (Ecoli)  (cytosol)
   Genes: WP_093277583.1

27. Phosphatidylserine decarboxylase (Ecoli) (PSD_EC), EC 4.1.1.65
   H+ + 0.02 Phosphatidylserine (Ecoli) => CO2 + 0.02 Phosphatidylethanolamine (ecoli)  (cytosol)
   Genes: WP_093279122.1

28. Acetyl-CoA C-acetyltransferase (ACACT1r), EC 2.3.1.9
   2 Acetyl-CoA <=> Acetoacetyl-CoA + CoA  (cytosol)
   Genes: WP_093277102.1 or WP_093278309.1

29. 3-hydroxyacyl-CoA dehydrogenase (acetoacetyl-CoA) (HACD1), EC 1.1.1.35
   Acetoacetyl-CoA + H+ + NADH <=> (S)-3-Hydroxybutanoyl-CoA + NAD+  (cytosol)
   Genes: WP_093277099.1 or WP_093278312.1

30. 3-hydroxyacyl-CoA dehydrogenase (acetoacetyl-CoA) (HACD1i), EC 1.1.1.35
   (S)-3-Hydroxybutanoyl-CoA + NAD+ => Acetoacetyl-CoA + H+ + NADH  (cytosol)
   Genes: WP_093269922.1 or WP_093277099.1 or WP_093278312.1

31. 3-ketoacyl-CoA thiolase (KAT1), EC 2.3.1.9
   Acetoacetyl-CoA + CoA => 2 Acetyl-CoA  (cytosol)
   Genes: WP_093277102.1 or WP_093278309.1

32. Acetyl-CoA C-acyltransferase (butanoyl-CoA) (r) (ACACT2r), EC 2.3.1.9
   Acetyl-CoA + Butanoyl-CoA <=> 3-Oxohexanoyl-CoA + CoA  (cytosol)
   Genes: WP_093277102.1 or WP_093278309.1

33. 3-hydroxyacyl-CoA dehydrogenase (3-oxohexanoyl-CoA) (HACD2), EC 1.1.1.35
   3-Oxohexanoyl-CoA + H+ + NADH <=> (S)-3-Hydroxyhexanoyl-CoA + NAD+  (cytosol)
   Genes: WP_093277099.1 or WP_093278312.1

34. 3-hydroxyacyl-CoA dehydrogenase (3-oxohexanoyl-CoA) (HACD2i), EC 1.1.1.35
   (S)-3-Hydroxyhexanoyl-CoA + NAD+ => 3-Oxohexanoyl-CoA + H+ + NADH  (cytosol)
   Genes: WP_093269922.1 or WP_093277099.1 or WP_093278312.1

35. Acetyl-CoA C-acyltransferase (hexanoyl-CoA) (r) (ACACT3r), EC 2.3.1.9
   Acetyl-CoA + Hexanoyl-CoA (n-C6:0CoA) <=> 3-Oxooctanoyl-CoA + CoA  (cytosol)
   Genes: WP_093277102.1 or WP_093278309.1

36. 3-hydroxyacyl-CoA dehydrogenase (3-oxooctanoyl-CoA) (HACD3), EC 1.1.1.35
   3-Oxooctanoyl-CoA + H+ + NADH <=> (S)-3-Hydroxyoctanoyl-CoA + NAD+  (cytosol)
   Genes: WP_093277099.1 or WP_093278312.1

37. 3-hydroxyacyl-CoA dehydrogenase (3-oxooctanoyl-CoA) (HACD3i), EC 1.1.1.35
   (S)-3-Hydroxyoctanoyl-CoA + NAD+ => 3-Oxooctanoyl-CoA + H+ + NADH  (cytosol)
   Genes: WP_093269922.1 or WP_093277099.1 or WP_093278312.1

38. Acetyl-CoA C-acyltransferase (octanoyl-CoA) (r) (ACACT4r), EC 2.3.1.9
   Acetyl-CoA + Octanoyl-CoA (n-C8:0CoA) <=> 3-Oxodecanoyl-CoA + CoA  (cytosol)
   Genes: WP_093277102.1 or WP_093278309.1

39. 3-hydroxyacyl-CoA dehydrogenase (3-oxodecanoyl-CoA) (HACD4), EC 1.1.1.35
   3-Oxodecanoyl-CoA + H+ + NADH <=> (S)-3-Hydroxydecanoyl-CoA + NAD+  (cytosol)
   Genes: WP_093277099.1 or WP_093278312.1

40. 3-hydroxyacyl-CoA dehydratase (3-hydroxydecanoyl-CoA) (ECOAH4), EC 4.2.1.74
   (S)-3-Hydroxydecanoyl-CoA <=> Trans-Dec-2-enoyl-CoA + H2O  (cytosol)
   Genes: WP_093277099.1 or WP_093278312.1

41. Acyl-CoA dehydrogenase (decanoyl-CoA) (ACOAD4f), EC 1.3.99.3
   Decanoyl-CoA (n-C10:0CoA) + FAD <=> Trans-Dec-2-enoyl-CoA + FADH2  (cytosol)
   Genes: WP_093272164.1 or WP_093276827.1

42. 3-hydroxyacyl-CoA dehydrogenase (3-oxodecanoyl-CoA) (HACD4i), EC 1.1.1.35
   (S)-3-Hydroxydecanoyl-CoA + NAD+ => 3-Oxodecanoyl-CoA + H+ + NADH  (cytosol)
   Genes: WP_093269922.1 or WP_093277099.1 or WP_093278312.1

43. Acetyl-CoA C-acyltransferase (dodecanoyl-CoA) (r) (ACACT6r), EC 2.3.1.9
   Acetyl-CoA + Dodecanoyl-CoA (n-C12:0CoA) <=> 3-Oxotetradecanoyl-CoA + CoA  (cytosol)
   Genes: WP_093277102.1 or WP_093278309.1

44. 3-hydroxyacyl-CoA dehydrogenase (3-oxotetradecanoyl-CoA) (HACD6), EC 1.1.1.35
   3-Oxotetradecanoyl-CoA + H+ + NADH <=> (S)-3-Hydroxytetradecanoyl-CoA + NAD+  (cytosol)
   Genes: WP_093277099.1 or WP_093278312.1

45. 3-hydroxyacyl-CoA dehydrogenase (3-oxotetradecanoyl-CoA) (HACD6i), EC 1.1.1.35
   (S)-3-Hydroxytetradecanoyl-CoA + NAD+ => 3-Oxotetradecanoyl-CoA + H+ + NADH  (cytosol)
   Genes: WP_093269922.1 or WP_093277099.1 or WP_093278312.1

46. Acetyl-CoA C-acyltransferase (tetradecanoyl-CoA) (r) (ACACT7r), EC 2.3.1.9
   Acetyl-CoA + Tetradecanoyl-CoA (n-C14:0CoA) <=> 3-Oxohexadecanoyl-CoA + CoA  (cytosol)
   Genes: WP_093277102.1 or WP_093278309.1

47. 3-hydroxyacyl-CoA dehydrogenase (3-oxohexadecanoyl-CoA) (HACD7), EC 1.1.1.35
   3-Oxohexadecanoyl-CoA + H+ + NADH <=> (S)-3-Hydroxyhexadecanoyl-CoA + NAD+  (cytosol)
   Genes: WP_093277099.1 or WP_093278312.1

48. 3-hydroxyacyl-CoA dehydrogenase (3-oxohexadecanoyl-CoA) (HACD7i), EC 1.1.1.35
   (S)-3-Hydroxyhexadecanoyl-CoA + NAD+ => 3-Oxohexadecanoyl-CoA + H+ + NADH  (cytosol)
   Genes: WP_093269922.1 or WP_093277099.1 or WP_093278312.1

49. Acetyl-CoA acyltransferase (hexadecanoyl-CoA), (r) (ACACT8r)
   3-Oxooctadecanoyl-CoA + CoA <=> Acetyl-CoA + Palmitoyl-CoA (n-C16:0CoA)  (cytosol)
   Genes: WP_093277102.1 or WP_093278309.1

50. Acetyl-CoA carboxylase (ACCOAC), EC 6.4.1.2
   Acetyl-CoA + ATP + Bicarbonate => ADP + H+ + Malonyl-CoA + Phosphate  (cytosol)
   Genes: WP_093274162.1 and WP_093274165.1 and WP_093276853.1 and WP_093277217.1

51. Acetyl-CoA C-acyltransferase (decanoyl-CoA) (r) (ACACT5r), EC 2.3.1.9
   3-Oxododecanoyl-CoA + CoA => Acetyl-CoA + Decanoyl-CoA (n-C10:0CoA)  (cytosol)
   Genes: WP_093277102.1 or WP_093278309.1

52. 3-hydroxyacyl-CoA dehydrogenase (3-oxododecanoyl-CoA) (HACD5), EC 1.1.1.35
   3-Oxododecanoyl-CoA + H+ + NADH <=> (S)-3-Hydroxydodecanoyl-CoA + NAD+  (cytosol)
   Genes: WP_093277099.1 or WP_093278312.1

53. 3-hydroxyacyl-CoA dehydrogenase (3-oxododecanoyl-CoA) (HACD5i), EC 1.1.1.35
   (S)-3-Hydroxydodecanoyl-CoA + NAD+ => 3-Oxododecanoyl-CoA + H+ + NADH  (cytosol)
   Genes: WP_093269922.1 or WP_093277099.1 or WP_093278312.1

54. 3-hydroxyacyl-CoA dehydrogenase (3-oxooctadecanoyl-CoA), peroxisomal (HACD8), EC 1.1.1.35
   3-Oxooctadecanoyl-CoA + H+ + NADH <=> (S)-3-Hydroxyoctadecanoyl-CoA + NAD+  (cytosol)
   Genes: WP_093277099.1 or WP_093278312.1

55. 3-hydroxyacyl-CoA dehydrogenase (3-oxooctadecanoyl-CoA) (HACD8i), EC 1.1.1.35
   (S)-3-Hydroxyoctadecanoyl-CoA + NAD+ => 3-Oxooctadecanoyl-CoA + H+ + NADH  (cytosol)
   Genes: WP_093269922.1 or WP_093277099.1 or WP_093278312.1

Genes: WP_093277102.1, WP_093278309.1, WP_093274162.1, WP_093274165.1, WP_093276853.1, WP_093277217.1, WP_093272164.1, WP_093276827.1, WP_093275661.1, WP_093279254.1, WP_093279284.1, WP_004406112.1, WP_093269922.1, WP_093278312.1, WP_093276878.1, WP_093277099.1, WP_093279281.1, WP_093279282.1, WP_093279283.1, WP_093273914.1, WP_093278668.1, WP_093279122.1, WP_093277583.1